Jcr4S00524.100 targets (part 1 of 2)
Jatropha curcas, PlantRegMap

Method: promoter scan with the factor's binding motif, no further support

Genes with the motif in their promoter (2549):
Jcr4S00002.260, Jcr4S00002.370, Jcr4S00002.390, Jcr4S00003.120, Jcr4S00003.140, Jcr4S00003.170, Jcr4S00003.250, Jcr4S00003.410, Jcr4S00004.170, Jcr4S00004.360, Jcr4S00005.290, Jcr4S00005.40, Jcr4S00005.70, Jcr4S00006.130, Jcr4S00007.290, Jcr4S00008.100, Jcr4S00008.20, Jcr4S00008.220, Jcr4S00008.230, Jcr4S00008.420, Jcr4S00012.190, Jcr4S00013.140, Jcr4S00013.20, Jcr4S00013.80, Jcr4S00016.50,
Jcr4S00021.320, Jcr4S00021.350, Jcr4S00021.360, Jcr4S00022.60, Jcr4S00025.80, Jcr4S00027.180, Jcr4S00027.40, Jcr4S00027.60, Jcr4S00030.190, Jcr4S00030.260, Jcr4S00031.240, Jcr4S00033.260, Jcr4S00035.90, Jcr4S00036.10, Jcr4S00036.120, Jcr4S00036.240, Jcr4S00037.100, Jcr4S00037.130, Jcr4S00038.100, Jcr4S00038.230, Jcr4S00039.110, Jcr4S00039.30, Jcr4S00042.50, Jcr4S00045.90, Jcr4S00049.160,
Jcr4S00049.270, Jcr4S00049.290, Jcr4S00051.10, Jcr4S00051.110, Jcr4S00051.80, Jcr4S00052.50, Jcr4S00053.100, Jcr4S00053.40, Jcr4S00056.80, Jcr4S00057.270, Jcr4S00057.50, Jcr4S00059.10, Jcr4S00065.110, Jcr4S00065.180, Jcr4S00066.120, Jcr4S00066.190, Jcr4S00066.280, Jcr4S00066.30, Jcr4S00071.110, Jcr4S00072.10, Jcr4S00072.30, Jcr4S00073.150, Jcr4S00073.170, Jcr4S00075.20, Jcr4S00077.50,
Jcr4S00079.30, Jcr4S00080.80, Jcr4S00083.30, Jcr4S00084.90, Jcr4S00087.40, Jcr4S00087.70, Jcr4S00089.120, Jcr4S00089.140, Jcr4S00090.100, Jcr4S00090.60, Jcr4S00091.60, Jcr4S00092.110, Jcr4S00092.70, Jcr4S00093.150, Jcr4S00093.20, Jcr4S00094.100, Jcr4S00094.110, Jcr4S00094.180, Jcr4S00095.40, Jcr4S00095.50, Jcr4S00098.220, Jcr4S00099.70, Jcr4S00100.230, Jcr4S00100.80, Jcr4S00102.50,
Jcr4S00102.70, Jcr4S00103.30, Jcr4S00105.170, Jcr4S00105.220, Jcr4S00106.100, Jcr4S00107.10, Jcr4S00109.100, Jcr4S00110.60, Jcr4S00112.40, Jcr4S00112.70, Jcr4S00113.150, Jcr4S00114.140, Jcr4S00114.90, Jcr4S00115.10, Jcr4S00115.240, Jcr4S00117.150, Jcr4S00118.140, Jcr4S00118.80, Jcr4S00121.10, Jcr4S00122.170, Jcr4S00125.10, Jcr4S00126.10, Jcr4S00126.130, Jcr4S00126.170, Jcr4S00126.30,
Jcr4S00127.20, Jcr4S00132.200, Jcr4S00132.70, Jcr4S00135.100, Jcr4S00135.180, Jcr4S00136.80, Jcr4S00139.30, Jcr4S00141.120, Jcr4S00141.30, Jcr4S00149.20, Jcr4S00150.180, Jcr4S00150.80, Jcr4S00151.80, Jcr4S00154.160, Jcr4S00154.20, Jcr4S00155.50, Jcr4S00155.70, Jcr4S00156.130, Jcr4S00157.120, Jcr4S00158.260, Jcr4S00158.80, Jcr4S00160.10, Jcr4S00160.100, Jcr4S00160.20, Jcr4S00161.120,
Jcr4S00161.160, Jcr4S00167.170, Jcr4S00167.80, Jcr4S00167.90, Jcr4S00168.200, Jcr4S00173.100, Jcr4S00173.60, Jcr4S00174.70, Jcr4S00174.90, Jcr4S00175.100, Jcr4S00175.20, Jcr4S00177.200, Jcr4S00178.20, Jcr4S00187.30, Jcr4S00190.20, Jcr4S00191.120, Jcr4S00191.50, Jcr4S00192.30, Jcr4S00192.60, Jcr4S00197.130, Jcr4S00199.90, Jcr4S00205.80, Jcr4S00208.160, Jcr4S00208.300, Jcr4S00209.140,
Jcr4S00213.50, Jcr4S00213.70, Jcr4S00214.30, Jcr4S00216.30, Jcr4S00217.60, Jcr4S00217.80, Jcr4S00223.40, Jcr4S00226.160, Jcr4S00227.140, Jcr4S00227.70, Jcr4S00232.70, Jcr4S00232.80, Jcr4S00233.190, Jcr4S00233.20, Jcr4S00234.140, Jcr4S00236.60, Jcr4S00240.140, Jcr4S00240.260, Jcr4S00241.140, Jcr4S00242.60, Jcr4S00242.80, Jcr4S00244.80, Jcr4S00244.90, Jcr4S00248.10, Jcr4S00248.20,
Jcr4S00257.50, Jcr4S00259.100, Jcr4S00260.60, Jcr4S00261.60, Jcr4S00262.10, Jcr4S00262.90, Jcr4S00266.110, Jcr4S00269.150, Jcr4S00269.160, Jcr4S00273.110, Jcr4S00273.20, Jcr4S00275.10, Jcr4S00277.40, Jcr4S00277.50, Jcr4S00277.60, Jcr4S00279.130, Jcr4S00283.100, Jcr4S00284.90, Jcr4S00285.10, Jcr4S00285.70, Jcr4S00286.70, Jcr4S00291.110, Jcr4S00293.120, Jcr4S00294.20, Jcr4S00297.100,
Jcr4S00297.50, Jcr4S00298.70, Jcr4S00299.50, Jcr4S00300.20, Jcr4S00302.40, Jcr4S00303.40, Jcr4S00303.70, Jcr4S00304.140, Jcr4S00307.30, Jcr4S00310.20, Jcr4S00312.120, Jcr4S00314.70, Jcr4S00317.10, Jcr4S00317.20, Jcr4S00318.40, Jcr4S00320.150, Jcr4S00321.80, Jcr4S00323.20, Jcr4S00323.80, Jcr4S00324.50, Jcr4S00326.80, Jcr4S00327.60, Jcr4S00328.150, Jcr4S00328.50, Jcr4S00328.60,
Jcr4S00329.40, Jcr4S00330.10, Jcr4S00332.30, Jcr4S00335.100, Jcr4S00340.100, Jcr4S00340.40, Jcr4S00342.30, Jcr4S00342.50, Jcr4S00344.100, Jcr4S00345.10, Jcr4S00348.90, Jcr4S00349.130, Jcr4S00352.10, Jcr4S00352.130, Jcr4S00353.40, Jcr4S00356.120, Jcr4S00356.50, Jcr4S00357.60, Jcr4S00359.110, Jcr4S00359.70, Jcr4S00361.100, Jcr4S00361.20, Jcr4S00363.100, Jcr4S00368.10, Jcr4S00372.10,
Jcr4S00374.40, Jcr4S00380.90, Jcr4S00384.90, Jcr4S00385.130, Jcr4S00385.180, Jcr4S00385.40, Jcr4S00387.170, Jcr4S00387.20, Jcr4S00388.80, Jcr4S00390.10, Jcr4S00391.50, Jcr4S00393.20, Jcr4S00398.110, Jcr4S00398.80, Jcr4S00399.10, Jcr4S00402.80, Jcr4S00403.20, Jcr4S00407.10, Jcr4S00408.60, Jcr4S00408.70, Jcr4S00409.150, Jcr4S00409.50, Jcr4S00410.10, Jcr4S00416.120, Jcr4S00416.70,
Jcr4S00418.60, Jcr4S00418.70, Jcr4S00419.10, Jcr4S00420.10, Jcr4S00424.130, Jcr4S00424.40, Jcr4S00431.60, Jcr4S00432.100, Jcr4S00433.80, Jcr4S00446.20, Jcr4S00446.90, Jcr4S00449.60, Jcr4S00452.20, Jcr4S00452.40, Jcr4S00452.70, Jcr4S00455.40, Jcr4S00456.70, Jcr4S00458.60, Jcr4S00459.130, Jcr4S00459.60, Jcr4S00460.60, Jcr4S00461.40, Jcr4S00464.70, Jcr4S00468.70, Jcr4S00469.20,
Jcr4S00474.30, Jcr4S00476.100, Jcr4S00478.40, Jcr4S00483.40, Jcr4S00488.10, Jcr4S00488.40, Jcr4S00491.110, Jcr4S00491.30, Jcr4S00494.60, Jcr4S00495.80, Jcr4S00497.110, Jcr4S00498.10, Jcr4S00499.20, Jcr4S00501.40, Jcr4S00502.20, Jcr4S00502.40, Jcr4S00503.30, Jcr4S00505.30, Jcr4S00506.10, Jcr4S00512.70, Jcr4S00514.10, Jcr4S00514.90, Jcr4S00516.100, Jcr4S00516.70, Jcr4S00521.30,
Jcr4S00524.120, Jcr4S00529.110, Jcr4S00534.20, Jcr4S00535.10, Jcr4S00537.20, Jcr4S00537.60, Jcr4S00538.40, Jcr4S00543.10, Jcr4S00543.20, Jcr4S00547.10, Jcr4S00560.60, Jcr4S00563.40, Jcr4S00567.70, Jcr4S00568.10, Jcr4S00570.40, Jcr4S00572.80, Jcr4S00574.60, Jcr4S00577.30, Jcr4S00579.50, Jcr4S00579.60, Jcr4S00582.20, Jcr4S00583.100, Jcr4S00585.50, Jcr4S00586.80, Jcr4S00587.20,
Jcr4S00587.50, Jcr4S00587.70, Jcr4S00589.30, Jcr4S00594.30, Jcr4S00603.60, Jcr4S00603.80, Jcr4S00606.60, Jcr4S00609.70, Jcr4S00610.140, Jcr4S00610.150, Jcr4S00610.70, Jcr4S00611.10, Jcr4S00611.70, Jcr4S00616.110, Jcr4S00616.80, Jcr4S00617.90, Jcr4S00618.110, Jcr4S00619.40, Jcr4S00624.10, Jcr4S00628.80, Jcr4S00629.120, Jcr4S00633.50, Jcr4S00636.20, Jcr4S00637.20, Jcr4S00638.20,
Jcr4S00642.30, Jcr4S00649.40, Jcr4S00651.70, Jcr4S00654.30, Jcr4S00654.50, Jcr4S00660.40, Jcr4S00662.10, Jcr4S00666.20, Jcr4S00668.20, Jcr4S00669.30, Jcr4S00673.40, Jcr4S00679.70, Jcr4S00680.60, Jcr4S00685.30, Jcr4S00685.40, Jcr4S00686.40, Jcr4S00688.10, Jcr4S00690.50, Jcr4S00696.40, Jcr4S00699.20, Jcr4S00700.100, Jcr4S00703.40, Jcr4S00706.40, Jcr4S00706.60, Jcr4S00716.10,
Jcr4S00718.20, Jcr4S00721.110, Jcr4S00721.50, Jcr4S00724.50, Jcr4S00725.30, Jcr4S00726.20, Jcr4S00732.10, Jcr4S00732.90, Jcr4S00735.10, Jcr4S00735.20, Jcr4S00735.70, Jcr4S00742.30, Jcr4S00745.150, Jcr4S00750.30, Jcr4S00757.20, Jcr4S00768.80, Jcr4S00770.160, Jcr4S00770.30, Jcr4S00772.40, Jcr4S00773.50, Jcr4S00776.20, Jcr4S00778.40, Jcr4S00779.20, Jcr4S00784.10, Jcr4S00796.30,
Jcr4S00796.40, Jcr4S00811.110, Jcr4S00816.60, Jcr4S00817.20, Jcr4S00818.140, Jcr4S00818.150, Jcr4S00818.40, Jcr4S00819.20, Jcr4S00821.30, Jcr4S00825.20, Jcr4S00836.10, Jcr4S00836.100, Jcr4S00836.20, Jcr4S00839.10, Jcr4S00841.100, Jcr4S00842.80, Jcr4S00850.30, Jcr4S00851.10, Jcr4S00852.70, Jcr4S00855.50, Jcr4S00859.30, Jcr4S00862.60, Jcr4S00863.50, Jcr4S00866.20, Jcr4S00866.40,
Jcr4S00871.50, Jcr4S00877.10, Jcr4S00881.10, Jcr4S00885.40, Jcr4S00889.50, Jcr4S00891.20, Jcr4S00894.10, Jcr4S00895.60, Jcr4S00898.30, Jcr4S00898.40, Jcr4S00899.110, Jcr4S00900.50, Jcr4S00909.100, Jcr4S00909.40, Jcr4S00911.10, Jcr4S00911.20, Jcr4S00912.10, Jcr4S00913.20, Jcr4S00913.90, Jcr4S00914.50, Jcr4S00916.90, Jcr4S00918.10, Jcr4S00919.10, Jcr4S00922.30, Jcr4S00928.20,
Jcr4S00929.20, Jcr4S00933.40, Jcr4S00940.60, Jcr4S00946.10, Jcr4S00947.20, Jcr4S00951.40, Jcr4S00951.50, Jcr4S00953.40, Jcr4S00953.50, Jcr4S00961.20, Jcr4S00964.80, Jcr4S00971.10, Jcr4S00972.30, Jcr4S00979.10, Jcr4S00982.90, Jcr4S00991.40, Jcr4S00992.20, Jcr4S00996.40, Jcr4S00998.60, Jcr4S01003.100, Jcr4S01004.50, Jcr4S01008.40, Jcr4S01008.50, Jcr4S01008.80, Jcr4S01011.60,
Jcr4S01017.80, Jcr4S01030.90, Jcr4S01034.20, Jcr4S01038.40, Jcr4S01039.30, Jcr4S01040.30, Jcr4S01045.20, Jcr4S01045.30, Jcr4S01057.10, Jcr4S01060.60, Jcr4S01061.10, Jcr4S01062.30, Jcr4S01068.20, Jcr4S01069.10, Jcr4S01070.90, Jcr4S01071.10, Jcr4S01072.10, Jcr4S01072.50, Jcr4S01075.10, Jcr4S01076.30, Jcr4S01077.50, Jcr4S01077.60, Jcr4S01079.30, Jcr4S01079.40, Jcr4S01082.30,
Jcr4S01087.50, Jcr4S01092.30, Jcr4S01092.40, Jcr4S01096.20, Jcr4S01096.40, Jcr4S01112.30, Jcr4S01112.40, Jcr4S01116.20, Jcr4S01116.70, Jcr4S01118.50, Jcr4S01121.20, Jcr4S01121.80, Jcr4S01122.70, Jcr4S01134.10, Jcr4S01134.40, Jcr4S01137.10, Jcr4S01152.10, Jcr4S01161.50, Jcr4S01163.20, Jcr4S01168.10, Jcr4S01174.20, Jcr4S01183.100, Jcr4S01190.50, Jcr4S01199.10, Jcr4S01203.10,
Jcr4S01203.40, Jcr4S01221.10, Jcr4S01221.130, Jcr4S01221.70, Jcr4S01222.60, Jcr4S01223.20, Jcr4S01227.30, Jcr4S01249.40, Jcr4S01251.90, Jcr4S01258.10, Jcr4S01262.20, Jcr4S01265.20, Jcr4S01270.60, Jcr4S01271.10, Jcr4S01278.30, Jcr4S01279.120, Jcr4S01279.50, Jcr4S01284.80, Jcr4S01285.60, Jcr4S01285.80, Jcr4S01289.10, Jcr4S01290.30, Jcr4S01294.10, Jcr4S01299.10, Jcr4S01302.100,
Jcr4S01303.20, Jcr4S01312.50, Jcr4S01314.40, Jcr4S01317.50, Jcr4S01323.40, Jcr4S01323.50, Jcr4S01323.80, Jcr4S01324.10, Jcr4S01324.60, Jcr4S01324.90, Jcr4S01337.20, Jcr4S01339.50, Jcr4S01340.70, Jcr4S01344.30, Jcr4S01354.50, Jcr4S01356.40, Jcr4S01360.20, Jcr4S01360.70, Jcr4S01363.70, Jcr4S01371.10, Jcr4S01372.40, Jcr4S01374.50, Jcr4S01376.40, Jcr4S01384.20, Jcr4S01386.20,
Jcr4S01392.20, Jcr4S01393.40, Jcr4S01394.20, Jcr4S01395.10, Jcr4S01404.70, Jcr4S01411.30, Jcr4S01416.110, Jcr4S01416.50, Jcr4S01422.40, Jcr4S01426.80, Jcr4S01426.90, Jcr4S01431.20, Jcr4S01431.60, Jcr4S01431.90, Jcr4S01432.20, Jcr4S01441.10, Jcr4S01441.20, Jcr4S01445.70, Jcr4S01458.10, Jcr4S01462.10, Jcr4S01465.20, Jcr4S01465.30, Jcr4S01467.10, Jcr4S01469.30, Jcr4S01477.70,
Jcr4S01479.10, Jcr4S01480.50, Jcr4S01488.50, Jcr4S01495.10, Jcr4S01496.20, Jcr4S01500.20, Jcr4S01502.40, Jcr4S01503.30, Jcr4S01504.20, Jcr4S01508.10, Jcr4S01509.60, Jcr4S01512.30, Jcr4S01519.60, Jcr4S01519.90, Jcr4S01523.120, Jcr4S01534.10, Jcr4S01541.30, Jcr4S01541.40, Jcr4S01542.40, Jcr4S01556.10, Jcr4S01563.10, Jcr4S01568.60, Jcr4S01569.20, Jcr4S01570.20, Jcr4S01573.40,
Jcr4S01574.30, Jcr4S01583.40, Jcr4S01597.30, Jcr4S01598.80, Jcr4S01614.110, Jcr4S01617.90, Jcr4S01618.20, Jcr4S01623.10, Jcr4S01630.40, Jcr4S01635.10, Jcr4S01635.20, Jcr4S01635.30, Jcr4S01642.20, Jcr4S01649.40, Jcr4S01650.10, Jcr4S01656.30, Jcr4S01659.10, Jcr4S01662.40, Jcr4S01664.20, Jcr4S01666.30, Jcr4S01667.20, Jcr4S01668.30, Jcr4S01670.30, Jcr4S01672.10, Jcr4S01673.10,
Jcr4S01675.30, Jcr4S01690.40, Jcr4S01706.10, Jcr4S01723.30, Jcr4S01724.50, Jcr4S01727.20, Jcr4S01732.120, Jcr4S01735.20, Jcr4S01735.70, Jcr4S01745.40, Jcr4S01747.80, Jcr4S01749.40, Jcr4S01756.70, Jcr4S01761.10, Jcr4S01764.10, Jcr4S01764.30, Jcr4S01765.20, Jcr4S01766.80, Jcr4S01766.90, Jcr4S01774.50, Jcr4S01780.30, Jcr4S01797.40, Jcr4S01809.10, Jcr4S01813.20, Jcr4S01813.40,
Jcr4S01815.20, Jcr4S01816.40, Jcr4S01829.10, Jcr4S01845.40, Jcr4S01847.40, Jcr4S01852.20, Jcr4S01855.10, Jcr4S01855.20, Jcr4S01866.20, Jcr4S01866.30, Jcr4S01866.80, Jcr4S01876.50, Jcr4S01876.60, Jcr4S01877.30, Jcr4S01878.20, Jcr4S01879.20, Jcr4S01879.40, Jcr4S01883.60, Jcr4S01888.20, Jcr4S01895.20, Jcr4S01901.20, Jcr4S01904.30, Jcr4S01906.70, Jcr4S01915.80, Jcr4S01918.10,
Jcr4S01937.10, Jcr4S01941.30, Jcr4S01946.40, Jcr4S01953.20, Jcr4S01954.80, Jcr4S01955.10, Jcr4S01960.40, Jcr4S01962.90, Jcr4S01974.50, Jcr4S01977.10, Jcr4S01977.60, Jcr4S01989.40, Jcr4S01990.20, Jcr4S01994.110, Jcr4S02000.30, Jcr4S02012.30, Jcr4S02023.30, Jcr4S02030.30, Jcr4S02032.40, Jcr4S02033.10, Jcr4S02034.20, Jcr4S02051.10, Jcr4S02052.20, Jcr4S02058.30, Jcr4S02060.20,
Jcr4S02068.60, Jcr4S02078.20, Jcr4S02080.10, Jcr4S02081.30, Jcr4S02087.30, Jcr4S02089.30, Jcr4S02091.10, Jcr4S02093.20, Jcr4S02093.40, Jcr4S02097.20, Jcr4S02099.60, Jcr4S02100.50, Jcr4S02100.60, Jcr4S02103.80, Jcr4S02106.90, Jcr4S02115.50, Jcr4S02124.50, Jcr4S02127.70, Jcr4S02129.30, Jcr4S02133.30, Jcr4S02144.10, Jcr4S02151.40, Jcr4S02158.40, Jcr4S02166.60, Jcr4S02168.20,
Jcr4S02169.10, Jcr4S02170.30, Jcr4S02196.90, Jcr4S02197.30, Jcr4S02200.30, Jcr4S02204.40, Jcr4S02211.30, Jcr4S02217.10, Jcr4S02226.40, Jcr4S02228.20, Jcr4S02234.90, Jcr4S02235.60, Jcr4S02240.10, Jcr4S02246.30, Jcr4S02246.50, Jcr4S02266.10, Jcr4S02269.60, Jcr4S02286.40, Jcr4S02287.30, Jcr4S02288.40, Jcr4S02302.30, Jcr4S02303.10, Jcr4S02310.10, Jcr4S02320.60, Jcr4S02322.10,
Jcr4S02323.10, Jcr4S02325.90, Jcr4S02331.20, Jcr4S02338.90, Jcr4S02342.10, Jcr4S02344.60, Jcr4S02353.50, Jcr4S02356.70, Jcr4S02357.70, Jcr4S02359.10, Jcr4S02360.10, Jcr4S02360.60, Jcr4S02375.20, Jcr4S02388.10, Jcr4S02391.40, Jcr4S02391.50, Jcr4S02394.20, Jcr4S02399.20, Jcr4S02399.30, Jcr4S02401.20, Jcr4S02407.20, Jcr4S02411.50, Jcr4S02413.50, Jcr4S02426.40, Jcr4S02437.40,
Jcr4S02444.20, Jcr4S02450.20, Jcr4S02454.30, Jcr4S02456.70, Jcr4S02463.30, Jcr4S02471.10, Jcr4S02479.20, Jcr4S02489.20, Jcr4S02497.30, Jcr4S02506.20, Jcr4S02507.60, Jcr4S02508.30, Jcr4S02516.40, Jcr4S02520.40, Jcr4S02525.50, Jcr4S02530.20, Jcr4S02532.50, Jcr4S02536.30, Jcr4S02544.10, Jcr4S02545.10, Jcr4S02545.70, Jcr4S02547.40, Jcr4S02553.50, Jcr4S02560.10, Jcr4S02560.60,
Jcr4S02585.30, Jcr4S02587.10, Jcr4S02587.20, Jcr4S02588.10, Jcr4S02588.40, Jcr4S02589.20, Jcr4S02590.30, Jcr4S02590.70, Jcr4S02597.30, Jcr4S02597.40, Jcr4S02599.20, Jcr4S02609.20, Jcr4S02616.30, Jcr4S02617.10, Jcr4S02619.10, Jcr4S02632.20, Jcr4S02632.50, Jcr4S02636.30, Jcr4S02639.20, Jcr4S02643.10, Jcr4S02652.100, Jcr4S02658.10, Jcr4S02665.30, Jcr4S02669.40, Jcr4S02671.10,
Jcr4S02682.40, Jcr4S02685.10, Jcr4S02685.30, Jcr4S02687.30, Jcr4S02688.20, Jcr4S02701.10, Jcr4S02704.10, Jcr4S02710.10, Jcr4S02710.20, Jcr4S02712.70, Jcr4S02716.20, Jcr4S02720.10, Jcr4S02726.20, Jcr4S02726.50, Jcr4S02727.60, Jcr4S02729.30, Jcr4S02733.10, Jcr4S02735.20, Jcr4S02740.20, Jcr4S02740.30, Jcr4S02743.10, Jcr4S02743.30, Jcr4S02746.20, Jcr4S02755.10, Jcr4S02762.30,
Jcr4S02770.40, Jcr4S02771.20, Jcr4S02777.30, Jcr4S02777.40, Jcr4S02779.30, Jcr4S02780.10, Jcr4S02781.40, Jcr4S02781.50, Jcr4S02793.10, Jcr4S02817.10, Jcr4S02820.20, Jcr4S02834.20, Jcr4S02836.10, Jcr4S02836.20, Jcr4S02839.60, Jcr4S02843.110, Jcr4S02843.20, Jcr4S02843.70, Jcr4S02846.10, Jcr4S02851.30, Jcr4S02856.30, Jcr4S02858.10, Jcr4S02859.10, Jcr4S02866.10, Jcr4S02870.20,
Jcr4S02872.90, Jcr4S02875.60, Jcr4S02882.20, Jcr4S02900.20, Jcr4S02921.10, Jcr4S02923.10, Jcr4S02926.10, Jcr4S02927.10, Jcr4S02927.40, Jcr4S02931.20, Jcr4S02942.60, Jcr4S02943.20, Jcr4S02947.100, Jcr4S02960.10, Jcr4S02961.20, Jcr4S02985.110, Jcr4S02985.40, Jcr4S02995.30, Jcr4S02995.60, Jcr4S03000.60, Jcr4S03008.10, Jcr4S03013.20, Jcr4S03014.10, Jcr4S03018.20, Jcr4S03025.20,
Jcr4S03026.20, Jcr4S03028.10, Jcr4S03029.30, Jcr4S03033.20, Jcr4S03041.30, Jcr4S03053.30, Jcr4S03058.20, Jcr4S03070.40, Jcr4S03078.10, Jcr4S03089.10, Jcr4S03093.30, Jcr4S03103.30, Jcr4S03108.10, Jcr4S03109.40, Jcr4S03120.40, Jcr4S03124.40, Jcr4S03124.50, Jcr4S03125.10, Jcr4S03127.20, Jcr4S03143.50, Jcr4S03146.140, Jcr4S03146.80, Jcr4S03149.10, Jcr4S03153.40, Jcr4S03156.10,
Jcr4S03157.10, Jcr4S03157.20, Jcr4S03162.20, Jcr4S03164.10, Jcr4S03171.60, Jcr4S03178.40, Jcr4S03183.20, Jcr4S03190.50, Jcr4S03193.20, Jcr4S03199.10, Jcr4S03200.60, Jcr4S03201.20, Jcr4S03210.10, Jcr4S03210.30, Jcr4S03218.10, Jcr4S03222.10, Jcr4S03224.20, Jcr4S03228.30, Jcr4S03231.50, Jcr4S03237.60, Jcr4S03240.50, Jcr4S03252.10, Jcr4S03252.20, Jcr4S03252.30, Jcr4S03255.20,
Jcr4S03255.30, Jcr4S03261.20, Jcr4S03270.20, Jcr4S03271.40, Jcr4S03272.20, Jcr4S03274.20, Jcr4S03277.20, Jcr4S03278.10, Jcr4S03283.20, Jcr4S03287.20, Jcr4S03288.10, Jcr4S03296.60, Jcr4S03302.20, Jcr4S03304.50, Jcr4S03310.10, Jcr4S03314.10, Jcr4S03318.40, Jcr4S03331.10, Jcr4S03343.20, Jcr4S03358.10, Jcr4S03383.10, Jcr4S03404.20, Jcr4S03405.20, Jcr4S03410.60, Jcr4S03413.30,
Jcr4S03424.10, Jcr4S03436.10, Jcr4S03443.20, Jcr4S03446.10, Jcr4S03449.50, Jcr4S03470.40, Jcr4S03473.10, Jcr4S03474.10, Jcr4S03474.40, Jcr4S03506.30, Jcr4S03511.10, Jcr4S03520.10, Jcr4S03534.30, Jcr4S03539.30, Jcr4S03540.10, Jcr4S03546.30, Jcr4S03546.40, Jcr4S03547.10, Jcr4S03560.40, Jcr4S03575.30, Jcr4S03586.30, Jcr4S03596.10, Jcr4S03598.30, Jcr4S03614.20, Jcr4S03624.30,
Jcr4S03634.30, Jcr4S03642.30, Jcr4S03654.30, Jcr4S03664.20, Jcr4S03670.40, Jcr4S03683.30, Jcr4S03691.30, Jcr4S03691.40, Jcr4S03692.30, Jcr4S03700.10, Jcr4S03704.30, Jcr4S03704.50, Jcr4S03705.40, Jcr4S03715.10, Jcr4S03719.30, Jcr4S03724.10, Jcr4S03729.10, Jcr4S03742.40, Jcr4S03743.10, Jcr4S03748.80, Jcr4S03751.20, Jcr4S03761.20, Jcr4S03762.80, Jcr4S03767.10, Jcr4S03783.60,
Jcr4S03794.20, Jcr4S03799.30, Jcr4S03804.10, Jcr4S03814.10, Jcr4S03818.10, Jcr4S03822.30, Jcr4S03828.10, Jcr4S03859.30, Jcr4S03877.40, Jcr4S03880.10, Jcr4S03880.20, Jcr4S03885.10, Jcr4S03892.40, Jcr4S03903.10, Jcr4S03912.10, Jcr4S03926.20, Jcr4S03926.30, Jcr4S03930.10, Jcr4S03931.10, Jcr4S03934.20, Jcr4S03942.10, Jcr4S03944.50, Jcr4S03945.30, Jcr4S03946.20, Jcr4S03953.10,
Jcr4S03957.10, Jcr4S03958.10, Jcr4S03958.20, Jcr4S03964.30, Jcr4S03966.10, Jcr4S03968.30, Jcr4S03978.30, Jcr4S03979.10, Jcr4S03993.30, Jcr4S03995.30, Jcr4S03998.30, Jcr4S03999.10, Jcr4S04018.20, Jcr4S04025.10, Jcr4S04028.30, Jcr4S04030.10, Jcr4S04038.10, Jcr4S04038.20, Jcr4S04043.20, Jcr4S04066.10, Jcr4S04074.20, Jcr4S04081.30, Jcr4S04115.50, Jcr4S04115.60, Jcr4S04115.80,
Jcr4S04124.10, Jcr4S04132.20, Jcr4S04139.80, Jcr4S04149.10, Jcr4S04163.30, Jcr4S04168.30, Jcr4S04174.10, Jcr4S04174.20, Jcr4S04178.30, Jcr4S04178.40, Jcr4S04179.10, Jcr4S04181.40, Jcr4S04197.20, Jcr4S04200.10, Jcr4S04204.10, Jcr4S04205.20, Jcr4S04214.10, Jcr4S04245.10, Jcr4S04250.10, Jcr4S04251.10, Jcr4S04262.20, Jcr4S04281.50, Jcr4S04285.70, Jcr4S04296.20, Jcr4S04325.20,
Jcr4S04329.10, Jcr4S04332.40, Jcr4S04335.10, Jcr4S04336.10, Jcr4S04341.10, Jcr4S04355.10, Jcr4S04367.10, Jcr4S04368.30, Jcr4S04401.50, Jcr4S04409.10, Jcr4S04419.20, Jcr4S04431.10, Jcr4S04435.20, Jcr4S04435.30, Jcr4S04446.30, Jcr4S04450.40, Jcr4S04451.10, Jcr4S04460.10, Jcr4S04460.30, Jcr4S04461.20, Jcr4S04461.30, Jcr4S04464.20, Jcr4S04488.40, Jcr4S04489.10, Jcr4S04492.20,
Jcr4S04503.20, Jcr4S04507.40, Jcr4S04508.20, Jcr4S04512.10, Jcr4S04516.30, Jcr4S04523.80, Jcr4S04524.10, Jcr4S04527.10, Jcr4S04528.40, Jcr4S04534.40, Jcr4S04548.20, Jcr4S04548.40, Jcr4S04563.30, Jcr4S04574.20, Jcr4S04584.70, Jcr4S04591.40, Jcr4S04602.10, Jcr4S04613.20, Jcr4S04623.10, Jcr4S04630.20, Jcr4S04641.40, Jcr4S04644.20, Jcr4S04644.30, Jcr4S04647.30, Jcr4S04649.10,
Jcr4S04649.20, Jcr4S04655.10, Jcr4S04676.10, Jcr4S04684.30, Jcr4S04691.10, Jcr4S04693.10, Jcr4S04702.20, Jcr4S04717.10, Jcr4S04723.10, Jcr4S04732.30, Jcr4S04741.20, Jcr4S04743.40, Jcr4S04744.10, Jcr4S04745.20, Jcr4S04771.10, Jcr4S04771.50, Jcr4S04808.30, Jcr4S04812.40, Jcr4S04821.10, Jcr4S04828.30, Jcr4S04828.40, Jcr4S04866.10, Jcr4S04871.10, Jcr4S04875.60, Jcr4S04878.10,
Jcr4S04892.20, Jcr4S04906.30, Jcr4S04907.50, Jcr4S04937.30, Jcr4S04942.30, Jcr4S04943.10, Jcr4S04943.30, Jcr4S04947.30, Jcr4S04948.10, Jcr4S04956.40, Jcr4S04958.10, Jcr4S04964.60, Jcr4S04966.20, Jcr4S04994.10, Jcr4S05000.10, Jcr4S05007.20, Jcr4S05011.30, Jcr4S05019.20, Jcr4S05019.40, Jcr4S05022.20, Jcr4S05027.20, Jcr4S05050.30, Jcr4S05076.30, Jcr4S05076.40, Jcr4S05092.30
